Biotin metabolism in Aeromonas bestiarum
Subsystem of Aeromonas_bestiarum_S25_bc25__testmultiplegenomes_RAST_fbamodel_SEED_model (TheMEMOLab/SalmonMicrobialGenomeAtlas_SMGA), a genome-scale metabolic model of Aeromonas bestiarum. It holds 6 reactions and 5 genes.
The model file names no subsystems; reactions are grouped by the subsystem or pathway that their identifiers have in BiGG, VMH, KEGG or MetaCyc, so a group may be only a fragment of its pathway.

reaction | equation | compartment | EC | gene rule | PMID
Biotin:CoA ligase (AMP-forming) | ATP + BIOT -> PPi + Biotinyl-5-AMP | cytosol_0 | 6.2.1.11, 6.3.4.10, 6.3.4.11 | Aeromonas_bestiarum_S25_bc25__testmultiplegenomes.RAST.CDS.418 | -
Biotinyl-5'-AMP:apo-[carboxylase] ligase (AMP-forming) | Biotinyl-5-AMP + Apo-[carboxylase] <-> AMP + H+ + Holo-[carboxylase] | cytosol_0 | 6.3.4.10, 6.3.4.11, 6.3.4.15 | Aeromonas_bestiarum_S25_bc25__testmultiplegenomes.RAST.CDS.418 | -
6 Carboxyhexanoyl CoA L alanine C carboxyhexanoyltransferase decarboxylating | L-Alanine + H+ + Pimeloyl-CoA -> CoA + CO2 + 8-Amino-7-oxononanoate | cytosol_0 | 2.3.1.47 | Aeromonas_bestiarum_S25_bc25__testmultiplegenomes.RAST.CDS.1574 | -
S-Adenosyl-L-methionine:8-amino-7-oxononanoate aminotransferase | S-Adenosyl-L-methionine + 8-Amino-7-oxononanoate <-> 7-8-Diaminononanoate + S-Adenosyl-4-methylthio-2-oxobutanoate | cytosol_0 | 2.6.1.62 | Aeromonas_bestiarum_S25_bc25__testmultiplegenomes.RAST.CDS.1572 | -
7,8-Diaminononanoate:carbon-dioxide cyclo-ligase | ATP + CO2 + 7-8-Diaminononanoate -> ADP + Phosphate + 3 H+ + Dethiobiotin | cytosol_0 | 6.3.3.3 | Aeromonas_bestiarum_S25_bc25__testmultiplegenomes.RAST.CDS.1576 | -
pimelyl acyl carrier protein methyl ester hydrolase | H2O + O-[S-(6-methoxycarbonylhexanoyl)pantetheine-4'-phosphoryl]-L-serine(1-) residue <-> Methanol + 7-Hydroxy-7-oxoheptanoyl-[acyl-carrier protein] | cytosol_0 | 3.1.1.85 | Aeromonas_bestiarum_S25_bc25__testmultiplegenomes.RAST.CDS.4633 | -

Genes: Aeromonas_bestiarum_S25_bc25__testmultiplegenomes.RAST.CDS.418, Aeromonas_bestiarum_S25_bc25__testmultiplegenomes.RAST.CDS.1572, Aeromonas_bestiarum_S25_bc25__testmultiplegenomes.RAST.CDS.1576, Aeromonas_bestiarum_S25_bc25__testmultiplegenomes.RAST.CDS.1574, Aeromonas_bestiarum_S25_bc25__testmultiplegenomes.RAST.CDS.4633